MapMan bin: Solute transport > carrier-mediated transport > ZIP family > metal cation transporter (IAR)
Species: Beta vulgaris
Database: MapMan bin assignment (PLAZA 5.0)
Identifier: 24.2.11.3
Parent bin: Solute transport > carrier-mediated transport > ZIP family

Genes assigned to this bin (1):
- EL10Ac8g18625
